Organism: Thalassospira profundimaris. Proteins placed by automatic annotation (unreviewed entries).

Sub-pathway: L-glutamate from L-proline
Step 2 of 2: L-glutamate gamma-semialdehyde dehydrogenase (EC 1.2.1.88); proline dehydrogenase (EC 1.5.5.2). Genes: putA (TH30_12385, A0A367WV87), putA (TH25_04225, A0A367XLW6)
  L-glutamate 5-semialdehyde + NAD(+) + H2O = L-glutamate + NADH + 2 H(+) [RHEA:30235]
  L-proline + a quinone = (S)-1-pyrroline-5-carboxylate + a quinol + H(+) [RHEA:23784]

Pathway: L-proline degradation into L-glutamate (amino-acid degradation) in Thalassospira profundimaris.
